Lelliottia_amnigena_S18_bc18_testmultiplegenomes (TheMEMOLab/SalmonMicrobialGenomeAtlas_SMGA): genome-scale metabolic model of Lelliottia amnigena
File Lelliottia_amnigena_S18_bc18_testmultiplegenomes.mat in the GitHub repository TheMEMOLab/SalmonMicrobialGenomeAtlas_SMGA.

The model has 1634 reactions, 1357 metabolites and 1563 genes. Metabolites by compartment: cytosol 1201, extracellular space 156.
The model file names no subsystems; reactions are grouped by the subsystem or pathway that their identifiers have in BiGG, VMH, KEGG or MetaCyc, so a group may be only a fragment of its pathway.

Subsystems (reactions, genes):
- Reactions with no subsystem: 377, 344
- Transport: 206, 466
- Exchange/demand reaction: 152, 0
- Purine metabolism: 81, 78
- Pyrimidine metabolism: 75, 51
- Fatty acid biosynthesis: 35, 17
- Cysteine and methionine metabolism: 30, 39
- Arginine and proline metabolism: 28, 41
- Glycine, serine and threonine metabolism: 28, 44
- Porphyrin and chlorophyll metabolism: 22, 16
- Phenylalanine, tyrosine and tryptophan biosynthesis: 21, 21
- Glycolysis / Gluconeogenesis: 20, 51
- Pentose phosphate pathway: 20, 24
- Amino sugar and nucleotide sugar metabolism: 19, 21
- Alanine, aspartate and glutamate metabolism: 19, 51
- Pentose and glucuronate interconversions: 19, 28
- Lipopolysaccharide biosynthesis: 19, 18
- Nicotinate and nicotinamide metabolism: 18, 27
- Galactose metabolism: 18, 27
- Ubiquinone and other terpenoid-quinone biosynthesis: 17, 37
- Folate biosynthesis: 15, 14
- Starch and sucrose metabolism: 14, 22
- Histidine metabolism: 14, 12
- Fatty acid elongation: 14, 6
- Pantothenate and CoA biosynthesis: 13, 11
- Vitamin B6 metabolism: 13, 18
- Pyruvate metabolism: 13, 28
- Fructose and mannose metabolism: 13, 12
- Lysine biosynthesis: 12, 10
- Citrate cycle (TCA cycle): 11, 20
- Valine, leucine and isoleucine biosynthesis: 11, 15
- Terpenoid backbone biosynthesis: 11, 8
- Glyoxylate and dicarboxylate metabolism: 10, 28
- Riboflavin metabolism: 10, 10
- Fatty Acid Degradation: 9, 6
- Thiamine metabolism: 9, 10
- Glutathione metabolism: 8, 16
- Propanoate metabolism: 8, 21
- One carbon pool by folate: 8, 8
- biotin biosynthesis I: 8, 6
- Exchange and demand reactions: 7, 0
- superpathway of chorismate metabolism: 7, 7
- Methane metabolism: 7, 13
- Valine, leucine and isoleucine degradation: 7, 5
- Biotin metabolism: 7, 9
- Peptidoglycan biosynthesis: 7, 5
- Nitrogen metabolism: 6, 12
- Phenylalanine metabolism: 6, 27
- Streptomycin biosynthesis: 6, 7
- molybdenum cofactor biosynthesis: 6, 6
- Glycerophospholipid metabolism: 5, 6
- Ascorbate and aldarate metabolism: 5, 5
- Glycerolipid metabolism: 4, 10
- Sulfur metabolism: 4, 8
- enterobacterial common antigen biosynthesis: 4, 4
- D-Glutamine and D-glutamate metabolism: 3, 3
- Lysine degradation: 3, 4
- Carbon fixation in photosynthetic organisms: 3, 8
- Butanoate metabolism: 3, 6
- Taurine and hypotaurine metabolism: 2, 3
- D-Alanine metabolism: 2, 7
- Carbon fixation pathways in prokaryotes: 2, 5
- beta-Alanine metabolism: 2, 2
- Inositol phosphate metabolism: 2, 1
- Biosynthesis of siderophore group nonribosomal peptides: 2, 4
- 2-deoxy-D-glucose 6-phosphate degradation: 2, 4
- Aminobenzoate degradation: 2, 3
- Tryptophan metabolism: 2, 2
- adenosylcobalamin biosynthesis II (aerobic): 2, 1
- long-chain fatty acid activation: 2, 3
- Lipoic acid metabolism: 2, 1
- glycerol-3-phosphate to cytochrome bo oxidase electron transfer: 2, 5
- Lipid A-core biosynthesis (E. coli K-12): 2, 3
- aerobic respiration I (cytochrome c): 2, 14
- Phosphonate and phosphinate metabolism: 2, 5
- bis(guanylyl molybdenum cofactor) biosynthesis: 2, 1
- (aminomethyl)phosphonate degradation: 1, 2
- iron reduction and absorption: 1, 0
- pyruvate fermentation to acetate and lactate I: 1, 4
- pyruvate fermentation to ethanol II: 1, 1
- superoxide radicals degradation: 1, 3
- glucose and glucose-1-phosphate degradation: 1, 3
- pentose phosphate pathway (oxidative branch) I: 1, 2
- trehalose biosynthesis I: 1, 2
- glycerol degradation V: 1, 1
- Tyrosine metabolism: 1, 1
- superpathway of (Kdo)2-lipid A biosynthesis: 1, 3
- sedoheptulose bisphosphate bypass: 1, 1
- L-lysine biosynthesis I: 1, 2
- Selenocompound metabolism: 1, 1
- aminopropanol phosphate biosynthesis II: 1, 1
- Cyanoamino acid metabolism: 1, 2
- Styrene degradation: 1, 2
- rubber biosynthesis: 1, 1
- Butirosin and neomycin biosynthesis: 1, 1
- ketogluconate metabolism: 1, 1
- superpathway of purine nucleotides de novo biosynthesis II: 1, 1
- formaldehyde oxidation II (glutathione-dependent): 1, 1
- ophiobolin F biosynthesis: 1, 1
- glycerol degradation I: 1, 1
- S-adenosyl-L-methionine cycle I: 1, 1
- 9-decynoate biosynthesis: 1, 2
- muropeptide degradation: 1, 1
- ATP biosynthesis: 1, 10
- superpathway of histidine, purine, and pyrimidine biosynthesis: 1, 2
- sporopollenin precursors biosynthesis: 1, 1
- Biosynthesis of unsaturated fatty acids: 1, 1
- mixed acid fermentation: 1, 9
- L-methionine salvage from L-homocysteine: 1, 1
- superpathway of methylglyoxal degradation: 1, 5
- TCA cycle VII (acetate-producers): 1, 1
- pyruvate to cytochrome bo oxidase electron transfer: 1, 1
- spermine and spermidine degradation I: 1, 1
- superpathway of phospholipid biosynthesis I (bacteria): 1, 2
- heterolactic fermentation: 1, 1
- thiamine diphosphate biosynthesis I (E. coli): 1, 1
- lipoate biosynthesis and incorporation III (Bacillus): 1, 1
- L-lysine degradation VII: 1, 0
- thiazole biosynthesis II (aerobic bacteria): 1, 1
- guanylyl molybdenum cofactor biosynthesis: 1, 1
- glycogen degradation I: 1, 3
- superpathway of fucose and rhamnose degradation: 1, 1
- biotin biosynthesis II: 1, 1
- thiazole biosynthesis I (facultative anaerobic bacteria): 1, 1
- arsenic detoxification (yeast): 1, 1
- methylerythritol phosphate pathway I: 1, 1
- methanogenesis from H2 and CO2: 1, 1
- prenylated FMNH2 biosynthesis: 1, 1

Biomass reaction GramNegativeBiomass auto biomass: 40.1102 ATP + 35.5403 H2O + 0.00280616 Thiamine diphosphate + 0.00280616 Riboflavin + 0.00280616 Fe2+ + 0.00280616 Iron (Fe3+) + 0.00280616 Nicotinamide adenine dinucleotide + 0.00280616 Nicotinamide adenine dinucleotide phosphate + 0.219088 L-Glutamate + 0.219088 L-Glutamine + 0.00280616 Reduced glutathione + 0.00280616 Coenzyme A + 0.0908319 UTP + 0.00280616 FMN + 0.00280616 Flavin adenine dinucleotide oxidized + 0.00280616 Pyridoxal 5'-phosphate + 0.127801 L-Methionine + 0.00280616 S-Adenosyl-L-methionine + 0.179456 L-Serine + 0.427934 L-Alanine + 0.00280616 Protoheme + 0.135407 GTP + 0.200831 L-Aspartate + 0.50987 Glycine + 0.00280616 UDP-N-acetyl-D-glucosamine + 0.285438 L-Lysine + 0.200831 L-Asparagine + 0.0841036 CTP + 0.00280616 Sulfate + 0.246697 L-Arginine + 0.00280616 Putrescine + 0.0472019 L-Tryptophan + 0.154519 L-Phenylalanine + 0.120677 L-Tyrosine + 0.211073 L-Threonine + 0.0761465 L-Cysteine + 0.00280616 5,6,7,8-Tetrahydrofolate + 0.00280616 10-Formyltetrahydrofolate + 0.00280616 5-Methyltetrahydrofolate + 0.00280616 Biotin + 0.375389 L-Leucine + 0.015091 DATP + 0.0792636 L-Histidine + 0.352233 L-Valine + 0.184355 L-Proline + 0.00280616 Adenosylcobalamin + 0.0169494 DGTP + 0.00280616 Spermidine + 0.015091 DTTP + 0.241799 L-Isoleucine + 0.0169494 DCTP + 0.00280616 Siroheme + 0.0250106 Undecaprenyl diphosphate + 0.00280616 Manganese + 0.00280616 Zinc + 0.00280616 Co2+ + 0.00280616 Potassium + 0.00280616 ACP + 0.00280616 Calcium + 0.00280616 Copper + 0.00280616 Magnesium + 0.0311453 Phosphatidylethanolamine (dioctadecanoyl, n-C18:0) + 0.0311453 Phosphatidylglycerol (dioctadecanoyl, n-C18:0) + 0.00280616 Chloride + 0.00280616 Ubiquinone-8 + 0.00280616 Menaquinone 8 + 0.00280616 2-Demethylmenaquinone 8 + 0.0250106 Core oligosaccharide lipid A + 0.0250106 PGP + 0.0311453 Cardiolipin (tetraoctadecanoyl, n-C18:0) + proteinsynth + dnarep + rnatrans => 40 H+ + 40 ADP + 39.9972 Phosphate + Biomass: total + 0.484599 Diphosphate + 0.00280616 5,6-Dimethylbenzimidazole + 0.00280616 Cobinamide + 0.00280616 Apoprotein + 0.0250106 PGPm1